One subsystem of Paraburkholderia_fungorum_MAG_02__testmultiplegenomes_RAST_fbamodel_SEED_model (TheMEMOLab/SalmonMicrobialGenomeAtlas_SMGA), a genome-scale metabolic model of Paraburkholderia fungorum: 170 reactions and 370 genes (part 2 of 3).
The model file names no subsystems; reactions are grouped by the subsystem or pathway that their identifiers have in BiGG, VMH, KEGG or MetaCyc, so a group may be only a fragment of its pathway.

reaction | equation | compartment | EC | gene rule | PMID
nickel transport via ABC system | H2O [cytosol_0] + ATP [cytosol_0] + Ni2+ [extracellular_0] -> ADP [cytosol_0] + Phosphate [cytosol_0] + H+ [cytosol_0] + Ni2+ [cytosol_0] | several | 3.6.3.24, 7.2.2.i | Paraburkholderia_fungorum_MAG_02__testmultiplegenomes.RAST.CDS.3478 or (Paraburkholderia_fungorum_MAG_02__testmultiplegenomes.RAST.CDS.6794 or Paraburkholderia_fungorum_MAG_02__testmultiplegenomes.RAST.CDS.403 or Paraburkholderia_fungorum_MAG_02__testmultiplegenomes.RAST.CDS.8022 or Paraburkholderia_fungorum_MAG_02__testmultiplegenomes.RAST.CDS.3429 or Paraburkholderia_fungorum_MAG_02__testmultiplegenomes.RAST.CDS.1280) or (Paraburkholderia_fungorum_MAG_02__testmultiplegenomes.RAST.CDS.6795 or Paraburkholderia_fungorum_MAG_02__testmultiplegenomes.RAST.CDS.8021 or Paraburkholderia_fungorum_MAG_02__testmultiplegenomes.RAST.CDS.3430) | -
hexanesulfonate transport via ABC system | H2O [cytosol_0] + ATP [cytosol_0] + hexanesulfonate [extracellular_0] -> ADP [cytosol_0] + Phosphate [cytosol_0] + H+ [cytosol_0] + hexanesulfonate [cytosol_0] | several | - | Paraburkholderia_fungorum_MAG_02__testmultiplegenomes.RAST.CDS.8713 or ((Paraburkholderia_fungorum_MAG_02__testmultiplegenomes.RAST.CDS.1269 or Paraburkholderia_fungorum_MAG_02__testmultiplegenomes.RAST.CDS.1904 or Paraburkholderia_fungorum_MAG_02__testmultiplegenomes.RAST.CDS.1268 or Paraburkholderia_fungorum_MAG_02__testmultiplegenomes.RAST.CDS.5596) and Paraburkholderia_fungorum_MAG_02__testmultiplegenomes.RAST.CDS.1267) or Paraburkholderia_fungorum_MAG_02__testmultiplegenomes.RAST.CDS.6056 or Paraburkholderia_fungorum_MAG_02__testmultiplegenomes.RAST.CDS.6057 | -
potassium irreversible transport via proton symporter | H+ [extracellular_0] + K+ [extracellular_0] <-> H+ [cytosol_0] + K+ [cytosol_0] | several | 2.A.37.-.- | Paraburkholderia_fungorum_MAG_02__testmultiplegenomes.RAST.CDS.2559 or Paraburkholderia_fungorum_MAG_02__testmultiplegenomes.RAST.CDS.1586 | -
Proline specific permease | H+ [extracellular_0] + GABA [extracellular_0] <-> H+ [cytosol_0] + GABA [cytosol_0] | several | - | Paraburkholderia_fungorum_MAG_02__testmultiplegenomes.RAST.CDS.5680 or Paraburkholderia_fungorum_MAG_02__testmultiplegenomes.RAST.CDS.4763 | -
nonpolar amino acid transporting ATPase | H2O [cytosol_0] + ATP [cytosol_0] + L-Methionine [extracellular_0] -> ADP [cytosol_0] + Phosphate [cytosol_0] + L-Methionine [cytosol_0] + H+ [cytosol_0] | several | 3.6.3.22 | ((Paraburkholderia_fungorum_MAG_02__testmultiplegenomes.RAST.CDS.2352 or Paraburkholderia_fungorum_MAG_02__testmultiplegenomes.RAST.CDS.1278 or Paraburkholderia_fungorum_MAG_02__testmultiplegenomes.RAST.CDS.8579 or Paraburkholderia_fungorum_MAG_02__testmultiplegenomes.RAST.CDS.5204 or Paraburkholderia_fungorum_MAG_02__testmultiplegenomes.RAST.CDS.4441) and (Paraburkholderia_fungorum_MAG_02__testmultiplegenomes.RAST.CDS.4444 or Paraburkholderia_fungorum_MAG_02__testmultiplegenomes.RAST.CDS.5203)) or (Paraburkholderia_fungorum_MAG_02__testmultiplegenomes.RAST.CDS.4443 or Paraburkholderia_fungorum_MAG_02__testmultiplegenomes.RAST.CDS.5202) | -
L-methionine reversible transport via proton symport | H+ [extracellular_0] + L-Methionine [extracellular_0] <-> H+ [cytosol_0] + L-Methionine [cytosol_0] | several | - | unknown gene | -
Transport of citrate extracellular | H+ [extracellular_0] + Citrate [extracellular_0] <-> H+ [cytosol_0] + Citrate [cytosol_0] | several | 2.A.1.6.- | (Paraburkholderia_fungorum_MAG_02__testmultiplegenomes.RAST.CDS.667 or Paraburkholderia_fungorum_MAG_02__testmultiplegenomes.RAST.CDS.7365) or (Paraburkholderia_fungorum_MAG_02__testmultiplegenomes.RAST.CDS.7544 or Paraburkholderia_fungorum_MAG_02__testmultiplegenomes.RAST.CDS.5086 or Paraburkholderia_fungorum_MAG_02__testmultiplegenomes.RAST.CDS.5165) | -
FE3t4 | fe3 [extracellular_0] -> fe3 [cytosol_0] | several | - | Paraburkholderia_fungorum_MAG_02__testmultiplegenomes.RAST.CDS.635 | -
ATP phosphohydrolase polar amino acid importing | H2O [cytosol_0] + ATP [cytosol_0] + L-Histidine [extracellular_0] -> ADP [cytosol_0] + Phosphate [cytosol_0] + H+ [cytosol_0] + L-Histidine [cytosol_0] | several | 3.6.3.21 | (Paraburkholderia_fungorum_MAG_02__testmultiplegenomes.RAST.CDS.644 or Paraburkholderia_fungorum_MAG_02__testmultiplegenomes.RAST.CDS.3597 or Paraburkholderia_fungorum_MAG_02__testmultiplegenomes.RAST.CDS.2261) or (Paraburkholderia_fungorum_MAG_02__testmultiplegenomes.RAST.CDS.3598 or Paraburkholderia_fungorum_MAG_02__testmultiplegenomes.RAST.CDS.643 or Paraburkholderia_fungorum_MAG_02__testmultiplegenomes.RAST.CDS.2260) or Paraburkholderia_fungorum_MAG_02__testmultiplegenomes.RAST.CDS.642 or (Paraburkholderia_fungorum_MAG_02__testmultiplegenomes.RAST.CDS.645 or Paraburkholderia_fungorum_MAG_02__testmultiplegenomes.RAST.CDS.2262 or Paraburkholderia_fungorum_MAG_02__testmultiplegenomes.RAST.CDS.3596) | -
HISt2 | L-Histidine [extracellular_0] + H+ [extracellular_0] <-> H+ [cytosol_0] + L-Histidine [cytosol_0] | several | - | unknown gene | -
Transport of deoxycytidine extracellular | H+ [extracellular_0] + Deoxycytidine [extracellular_0] <-> H+ [cytosol_0] + Deoxycytidine [cytosol_0] | several | - | Paraburkholderia_fungorum_MAG_02__testmultiplegenomes.RAST.CDS.2444 | -
ethanesulfonate transport via ABC system | H2O [cytosol_0] + ATP [cytosol_0] + ethanesulfonate [extracellular_0] -> ADP [cytosol_0] + Phosphate [cytosol_0] + H+ [cytosol_0] + ethanesulfonate [cytosol_0] | several | - | Paraburkholderia_fungorum_MAG_02__testmultiplegenomes.RAST.CDS.8713 or (Paraburkholderia_fungorum_MAG_02__testmultiplegenomes.RAST.CDS.1267 and (Paraburkholderia_fungorum_MAG_02__testmultiplegenomes.RAST.CDS.1904 or Paraburkholderia_fungorum_MAG_02__testmultiplegenomes.RAST.CDS.1269 or Paraburkholderia_fungorum_MAG_02__testmultiplegenomes.RAST.CDS.5596 or Paraburkholderia_fungorum_MAG_02__testmultiplegenomes.RAST.CDS.1268)) or Paraburkholderia_fungorum_MAG_02__testmultiplegenomes.RAST.CDS.6056 or Paraburkholderia_fungorum_MAG_02__testmultiplegenomes.RAST.CDS.6057 | -
ATP phosphohydrolase taurine importing | H2O [cytosol_0] + ATP [cytosol_0] + Taurine [extracellular_0] -> ADP [cytosol_0] + Phosphate [cytosol_0] + H+ [cytosol_0] + Taurine [cytosol_0] | several | 3.6.3.36, 3.A.1.17.- | (Paraburkholderia_fungorum_MAG_02__testmultiplegenomes.RAST.CDS.1267 and (Paraburkholderia_fungorum_MAG_02__testmultiplegenomes.RAST.CDS.5596 or Paraburkholderia_fungorum_MAG_02__testmultiplegenomes.RAST.CDS.1268 or Paraburkholderia_fungorum_MAG_02__testmultiplegenomes.RAST.CDS.1269 or Paraburkholderia_fungorum_MAG_02__testmultiplegenomes.RAST.CDS.1904)) or (Paraburkholderia_fungorum_MAG_02__testmultiplegenomes.RAST.CDS.8633 or Paraburkholderia_fungorum_MAG_02__testmultiplegenomes.RAST.CDS.5909 or Paraburkholderia_fungorum_MAG_02__testmultiplegenomes.RAST.CDS.4774) or (Paraburkholderia_fungorum_MAG_02__testmultiplegenomes.RAST.CDS.5910 or Paraburkholderia_fungorum_MAG_02__testmultiplegenomes.RAST.CDS.8632 or Paraburkholderia_fungorum_MAG_02__testmultiplegenomes.RAST.CDS.4773) or (Paraburkholderia_fungorum_MAG_02__testmultiplegenomes.RAST.CDS.4772 or Paraburkholderia_fungorum_MAG_02__testmultiplegenomes.RAST.CDS.8631 or Paraburkholderia_fungorum_MAG_02__testmultiplegenomes.RAST.CDS.5911) or Paraburkholderia_fungorum_MAG_02__testmultiplegenomes.RAST.CDS.7649 | -
2-dehydro-3-deoxy-D-gluconate transport via proton symport, reversible | H+ [extracellular_0] + 2-keto-3-deoxygluconate [extracellular_0] <-> H+ [cytosol_0] + 2-keto-3-deoxygluconate [cytosol_0] | several | - | Paraburkholderia_fungorum_MAG_02__testmultiplegenomes.RAST.CDS.5602 | -
L-carnitine outward transport (H+ antiport) | H+ [extracellular_0] + Carnitine [extracellular_0] <-> H+ [cytosol_0] + Carnitine [cytosol_0] | several | - | Paraburkholderia_fungorum_MAG_02__testmultiplegenomes.RAST.CDS.75 | -
D methionine transport via ABC system | H2O [cytosol_0] + ATP [cytosol_0] + D-Methionine [extracellular_0] -> ADP [cytosol_0] + Phosphate [cytosol_0] + H+ [cytosol_0] + D-Methionine [cytosol_0] | several | 7.4.2.j | (Paraburkholderia_fungorum_MAG_02__testmultiplegenomes.RAST.CDS.1278 or Paraburkholderia_fungorum_MAG_02__testmultiplegenomes.RAST.CDS.2352 or Paraburkholderia_fungorum_MAG_02__testmultiplegenomes.RAST.CDS.4441 or Paraburkholderia_fungorum_MAG_02__testmultiplegenomes.RAST.CDS.5204 or Paraburkholderia_fungorum_MAG_02__testmultiplegenomes.RAST.CDS.8579) and (Paraburkholderia_fungorum_MAG_02__testmultiplegenomes.RAST.CDS.4444 or Paraburkholderia_fungorum_MAG_02__testmultiplegenomes.RAST.CDS.5203) | -
Gly-Cys ABC transporters | H2O [cytosol_0] + ATP [cytosol_0] + Gly-Cys [extracellular_0] -> ADP [cytosol_0] + Phosphate [cytosol_0] + H+ [cytosol_0] + Gly-Cys [cytosol_0] | several | 3.A.1.5.- | Paraburkholderia_fungorum_MAG_02__testmultiplegenomes.RAST.CDS.2429 or (Paraburkholderia_fungorum_MAG_02__testmultiplegenomes.RAST.CDS.3428 or Paraburkholderia_fungorum_MAG_02__testmultiplegenomes.RAST.CDS.2430) | -
putrescine transport via ABC system | H2O [cytosol_0] + ATP [cytosol_0] + Putrescine [extracellular_0] -> ADP [cytosol_0] + Phosphate [cytosol_0] + H+ [cytosol_0] + Putrescine [cytosol_0] | several | 3.6.3.31 | ((Paraburkholderia_fungorum_MAG_02__testmultiplegenomes.RAST.CDS.8260 or Paraburkholderia_fungorum_MAG_02__testmultiplegenomes.RAST.CDS.3877) and (Paraburkholderia_fungorum_MAG_02__testmultiplegenomes.RAST.CDS.3875 or Paraburkholderia_fungorum_MAG_02__testmultiplegenomes.RAST.CDS.8262) and (Paraburkholderia_fungorum_MAG_02__testmultiplegenomes.RAST.CDS.8261 or Paraburkholderia_fungorum_MAG_02__testmultiplegenomes.RAST.CDS.3876)) or Paraburkholderia_fungorum_MAG_02__testmultiplegenomes.RAST.CDS.3763 or Paraburkholderia_fungorum_MAG_02__testmultiplegenomes.RAST.CDS.3760 or (Paraburkholderia_fungorum_MAG_02__testmultiplegenomes.RAST.CDS.8259 or Paraburkholderia_fungorum_MAG_02__testmultiplegenomes.RAST.CDS.5702 or Paraburkholderia_fungorum_MAG_02__testmultiplegenomes.RAST.CDS.1183 or Paraburkholderia_fungorum_MAG_02__testmultiplegenomes.RAST.CDS.6648 or Paraburkholderia_fungorum_MAG_02__testmultiplegenomes.RAST.CDS.2556 or Paraburkholderia_fungorum_MAG_02__testmultiplegenomes.RAST.CDS.14) or Paraburkholderia_fungorum_MAG_02__testmultiplegenomes.RAST.CDS.3759 or Paraburkholderia_fungorum_MAG_02__testmultiplegenomes.RAST.CDS.3762 | -
Transport of putrescine extracellular | Putrescine [extracellular_0] + H+ [extracellular_0] <-> H+ [cytosol_0] + Putrescine [cytosol_0] | several | - | unknown gene | -
D glucuronate transport via proton symport reversible | H+ [extracellular_0] + Glucuronate [extracellular_0] <-> H+ [cytosol_0] + Glucuronate [cytosol_0] | several | 2.A.1.14.- | Paraburkholderia_fungorum_MAG_02__testmultiplegenomes.RAST.CDS.8017 or Paraburkholderia_fungorum_MAG_02__testmultiplegenomes.RAST.CDS.7633 or Paraburkholderia_fungorum_MAG_02__testmultiplegenomes.RAST.CDS.672 | -
Xanthine ion-coupled transport | H+ [extracellular_0] + XAN [extracellular_0] <-> H+ [cytosol_0] + XAN [cytosol_0] | several | 2.A.40.-.- | Paraburkholderia_fungorum_MAG_02__testmultiplegenomes.RAST.CDS.6349 | -
allantoin transport in via proton symport | H+ [extracellular_0] + Allantoin [extracellular_0] <-> H+ [cytosol_0] + Allantoin [cytosol_0] | several | - | Paraburkholderia_fungorum_MAG_02__testmultiplegenomes.RAST.CDS.1540 or Paraburkholderia_fungorum_MAG_02__testmultiplegenomes.RAST.CDS.3789 or Paraburkholderia_fungorum_MAG_02__testmultiplegenomes.RAST.CDS.71 or Paraburkholderia_fungorum_MAG_02__testmultiplegenomes.RAST.CDS.1025 or Paraburkholderia_fungorum_MAG_02__testmultiplegenomes.RAST.CDS.6653 or Paraburkholderia_fungorum_MAG_02__testmultiplegenomes.RAST.CDS.8233 or Paraburkholderia_fungorum_MAG_02__testmultiplegenomes.RAST.CDS.1517 | -
L arabinose transport via ABC system | H2O [cytosol_0] + ATP [cytosol_0] + L-Arabinose [extracellular_0] -> ADP [cytosol_0] + Phosphate [cytosol_0] + H+ [cytosol_0] + L-Arabinose [cytosol_0] | several | - | Paraburkholderia_fungorum_MAG_02__testmultiplegenomes.RAST.CDS.4902 or (Paraburkholderia_fungorum_MAG_02__testmultiplegenomes.RAST.CDS.7796 or Paraburkholderia_fungorum_MAG_02__testmultiplegenomes.RAST.CDS.4903) or (Paraburkholderia_fungorum_MAG_02__testmultiplegenomes.RAST.CDS.7797 or Paraburkholderia_fungorum_MAG_02__testmultiplegenomes.RAST.CDS.4904) | -
ATP phosphohydrolase disaccharide importing | H2O [cytosol_0] + ATP [cytosol_0] + Amylotriose [extracellular_0] -> ADP [cytosol_0] + Phosphate [cytosol_0] + H+ [cytosol_0] + Amylotriose [cytosol_0] | several | 3.6.3.18 | (Paraburkholderia_fungorum_MAG_02__testmultiplegenomes.RAST.CDS.3310 or Paraburkholderia_fungorum_MAG_02__testmultiplegenomes.RAST.CDS.7131) and Paraburkholderia_fungorum_MAG_02__testmultiplegenomes.RAST.CDS.7128 | -
ATP phosphohydrolase vitamin B12 importing | H2O [cytosol_0] + ATP [cytosol_0] + Vitamin B12r [extracellular_0] -> ADP [cytosol_0] + Phosphate [cytosol_0] + H+ [cytosol_0] + Vitamin B12r [cytosol_0] | several | 3.6.3.33 | Paraburkholderia_fungorum_MAG_02__testmultiplegenomes.RAST.CDS.3506 | -
D galacturonate transport via proton symport reversible | H+ [extracellular_0] + D-Galacturonate [extracellular_0] <-> H+ [cytosol_0] + D-Galacturonate [cytosol_0] | several | 2.A.1.14.- | Paraburkholderia_fungorum_MAG_02__testmultiplegenomes.RAST.CDS.7633 or Paraburkholderia_fungorum_MAG_02__testmultiplegenomes.RAST.CDS.8017 or Paraburkholderia_fungorum_MAG_02__testmultiplegenomes.RAST.CDS.672 | -
cytosine transport in via proton symport | H+ [extracellular_0] + Cytosine [extracellular_0] <-> H+ [cytosol_0] + Cytosine [cytosol_0] | several | - | Paraburkholderia_fungorum_MAG_02__testmultiplegenomes.RAST.CDS.1517 or Paraburkholderia_fungorum_MAG_02__testmultiplegenomes.RAST.CDS.8233 or Paraburkholderia_fungorum_MAG_02__testmultiplegenomes.RAST.CDS.6653 or Paraburkholderia_fungorum_MAG_02__testmultiplegenomes.RAST.CDS.1025 or Paraburkholderia_fungorum_MAG_02__testmultiplegenomes.RAST.CDS.71 or Paraburkholderia_fungorum_MAG_02__testmultiplegenomes.RAST.CDS.3789 or Paraburkholderia_fungorum_MAG_02__testmultiplegenomes.RAST.CDS.1540 | -
ATP phosphohydrolase polar amino acid importing | H2O [cytosol_0] + ATP [cytosol_0] + L-Aspartate [extracellular_0] -> ADP [cytosol_0] + Phosphate [cytosol_0] + L-Aspartate [cytosol_0] + H+ [cytosol_0] | several | 3.6.3.21 | (Paraburkholderia_fungorum_MAG_02__testmultiplegenomes.RAST.CDS.7843 or Paraburkholderia_fungorum_MAG_02__testmultiplegenomes.RAST.CDS.7149) or (Paraburkholderia_fungorum_MAG_02__testmultiplegenomes.RAST.CDS.7841 or Paraburkholderia_fungorum_MAG_02__testmultiplegenomes.RAST.CDS.7147) or Paraburkholderia_fungorum_MAG_02__testmultiplegenomes.RAST.CDS.7842 or (Paraburkholderia_fungorum_MAG_02__testmultiplegenomes.RAST.CDS.3056 or Paraburkholderia_fungorum_MAG_02__testmultiplegenomes.RAST.CDS.7840) | -
Aspartate-H+ symport | H+ [extracellular_0] + L-Aspartate [extracellular_0] <-> L-Aspartate [cytosol_0] + H+ [cytosol_0] | several | - | unknown gene | -
D-galactonate transport via proton symport (periplasm) | H+ [extracellular_0] + D-Galactonate [extracellular_0] <-> H+ [cytosol_0] + D-Galactonate [cytosol_0] | several | - | Paraburkholderia_fungorum_MAG_02__testmultiplegenomes.RAST.CDS.7910 or Paraburkholderia_fungorum_MAG_02__testmultiplegenomes.RAST.CDS.2253 | -
K plus importing ATPase | H2O [cytosol_0] + ATP [cytosol_0] + K+ [extracellular_0] -> ADP [cytosol_0] + Phosphate [cytosol_0] + H+ [cytosol_0] + K+ [cytosol_0] | several | 3.6.3.10, 3.6.3.12, 7.2.2.d | (Paraburkholderia_fungorum_MAG_02__testmultiplegenomes.RAST.CDS.2653 or Paraburkholderia_fungorum_MAG_02__testmultiplegenomes.RAST.CDS.4003) or (Paraburkholderia_fungorum_MAG_02__testmultiplegenomes.RAST.CDS.2652 or Paraburkholderia_fungorum_MAG_02__testmultiplegenomes.RAST.CDS.4002) or (Paraburkholderia_fungorum_MAG_02__testmultiplegenomes.RAST.CDS.4004 or Paraburkholderia_fungorum_MAG_02__testmultiplegenomes.RAST.CDS.2654) | -
Thiamine transporter | H+ [extracellular_0] + Thiamin [extracellular_0] <-> H+ [cytosol_0] + Thiamin [cytosol_0] | several | - | Paraburkholderia_fungorum_MAG_02__testmultiplegenomes.RAST.CDS.1540 or Paraburkholderia_fungorum_MAG_02__testmultiplegenomes.RAST.CDS.3789 or Paraburkholderia_fungorum_MAG_02__testmultiplegenomes.RAST.CDS.71 or Paraburkholderia_fungorum_MAG_02__testmultiplegenomes.RAST.CDS.1025 or Paraburkholderia_fungorum_MAG_02__testmultiplegenomes.RAST.CDS.6653 or Paraburkholderia_fungorum_MAG_02__testmultiplegenomes.RAST.CDS.8233 or Paraburkholderia_fungorum_MAG_02__testmultiplegenomes.RAST.CDS.1517 | -
Maltose-ABC transport | H2O [cytosol_0] + ATP [cytosol_0] + Maltose [extracellular_0] -> ADP [cytosol_0] + Phosphate [cytosol_0] + H+ [cytosol_0] + Maltose [cytosol_0] | several | 3.6.3.18, 3.6.3.19, 3.A.1.1.- | (Paraburkholderia_fungorum_MAG_02__testmultiplegenomes.RAST.CDS.8623 or Paraburkholderia_fungorum_MAG_02__testmultiplegenomes.RAST.CDS.7433 or Paraburkholderia_fungorum_MAG_02__testmultiplegenomes.RAST.CDS.4651 or Paraburkholderia_fungorum_MAG_02__testmultiplegenomes.RAST.CDS.3539 or Paraburkholderia_fungorum_MAG_02__testmultiplegenomes.RAST.CDS.1262 or Paraburkholderia_fungorum_MAG_02__testmultiplegenomes.RAST.CDS.3314) or Paraburkholderia_fungorum_MAG_02__testmultiplegenomes.RAST.CDS.7128 or (Paraburkholderia_fungorum_MAG_02__testmultiplegenomes.RAST.CDS.3538 or Paraburkholderia_fungorum_MAG_02__testmultiplegenomes.RAST.CDS.7432 or Paraburkholderia_fungorum_MAG_02__testmultiplegenomes.RAST.CDS.1262 or Paraburkholderia_fungorum_MAG_02__testmultiplegenomes.RAST.CDS.1820) or (Paraburkholderia_fungorum_MAG_02__testmultiplegenomes.RAST.CDS.7131 or Paraburkholderia_fungorum_MAG_02__testmultiplegenomes.RAST.CDS.3310) | -
acetoacetate transport via proton symport | H+ [extracellular_0] + Acetoacetate [extracellular_0] <-> H+ [cytosol_0] + Acetoacetate [cytosol_0] | several | - | Paraburkholderia_fungorum_MAG_02__testmultiplegenomes.RAST.CDS.4424 or Paraburkholderia_fungorum_MAG_02__testmultiplegenomes.RAST.CDS.7554 | -
Butyrate transport via proton symport reversible | H+ [extracellular_0] + Butyrate [extracellular_0] <-> H+ [cytosol_0] + Butyrate [cytosol_0] | several | - | Paraburkholderia_fungorum_MAG_02__testmultiplegenomes.RAST.CDS.4424 or Paraburkholderia_fungorum_MAG_02__testmultiplegenomes.RAST.CDS.7554 | -
Isethionate transport via ABC system | H2O [cytosol_0] + ATP [cytosol_0] + Isethionate [extracellular_0] -> ADP [cytosol_0] + Phosphate [cytosol_0] + H+ [cytosol_0] + Isethionate [cytosol_0] | several | - | Paraburkholderia_fungorum_MAG_02__testmultiplegenomes.RAST.CDS.8713 or (Paraburkholderia_fungorum_MAG_02__testmultiplegenomes.RAST.CDS.1267 and (Paraburkholderia_fungorum_MAG_02__testmultiplegenomes.RAST.CDS.1268 or Paraburkholderia_fungorum_MAG_02__testmultiplegenomes.RAST.CDS.5596 or Paraburkholderia_fungorum_MAG_02__testmultiplegenomes.RAST.CDS.1269 or Paraburkholderia_fungorum_MAG_02__testmultiplegenomes.RAST.CDS.1904)) or Paraburkholderia_fungorum_MAG_02__testmultiplegenomes.RAST.CDS.6056 or Paraburkholderia_fungorum_MAG_02__testmultiplegenomes.RAST.CDS.6057 | -
butanesulfonate transport via ABC system | H2O [cytosol_0] + ATP [cytosol_0] + butanesulfonate [extracellular_0] -> ADP [cytosol_0] + Phosphate [cytosol_0] + H+ [cytosol_0] + butanesulfonate [cytosol_0] | several | - | Paraburkholderia_fungorum_MAG_02__testmultiplegenomes.RAST.CDS.8713 or ((Paraburkholderia_fungorum_MAG_02__testmultiplegenomes.RAST.CDS.1268 or Paraburkholderia_fungorum_MAG_02__testmultiplegenomes.RAST.CDS.5596 or Paraburkholderia_fungorum_MAG_02__testmultiplegenomes.RAST.CDS.1904 or Paraburkholderia_fungorum_MAG_02__testmultiplegenomes.RAST.CDS.1269) and Paraburkholderia_fungorum_MAG_02__testmultiplegenomes.RAST.CDS.1267) or Paraburkholderia_fungorum_MAG_02__testmultiplegenomes.RAST.CDS.6056 or Paraburkholderia_fungorum_MAG_02__testmultiplegenomes.RAST.CDS.6057 | -
Glycine betaine transport via ABC system | H2O [cytosol_0] + ATP [cytosol_0] + BET [extracellular_0] -> ADP [cytosol_0] + Phosphate [cytosol_0] + H+ [cytosol_0] + BET [cytosol_0] | several | 3.A.1.12.- | Paraburkholderia_fungorum_MAG_02__testmultiplegenomes.RAST.CDS.2221 or Paraburkholderia_fungorum_MAG_02__testmultiplegenomes.RAST.CDS.2195 or Paraburkholderia_fungorum_MAG_02__testmultiplegenomes.RAST.CDS.2196 | -
Glycine betaine transport via proton symport reversible | H+ [extracellular_0] + BET [extracellular_0] <-> H+ [cytosol_0] + BET [cytosol_0] | several | 2.A.1.6.- | Paraburkholderia_fungorum_MAG_02__testmultiplegenomes.RAST.CDS.75 or (Paraburkholderia_fungorum_MAG_02__testmultiplegenomes.RAST.CDS.1772 or Paraburkholderia_fungorum_MAG_02__testmultiplegenomes.RAST.CDS.5278 or Paraburkholderia_fungorum_MAG_02__testmultiplegenomes.RAST.CDS.8207 or Paraburkholderia_fungorum_MAG_02__testmultiplegenomes.RAST.CDS.4461) | -
sulfate transporting ATPase | H2O [cytosol_0] + ATP [cytosol_0] + Sulfate [extracellular_0] -> ADP [cytosol_0] + Phosphate [cytosol_0] + Sulfate [cytosol_0] + H+ [cytosol_0] | several | 3.6.3.25 | Paraburkholderia_fungorum_MAG_02__testmultiplegenomes.RAST.CDS.34 and Paraburkholderia_fungorum_MAG_02__testmultiplegenomes.RAST.CDS.35 and (Paraburkholderia_fungorum_MAG_02__testmultiplegenomes.RAST.CDS.340 or Paraburkholderia_fungorum_MAG_02__testmultiplegenomes.RAST.CDS.33) and (Paraburkholderia_fungorum_MAG_02__testmultiplegenomes.RAST.CDS.36 or Paraburkholderia_fungorum_MAG_02__testmultiplegenomes.RAST.CDS.8622) | -
ATP phosphohydrolase ferric ion transporting | H2O [cytosol_0] + ATP [cytosol_0] + fe3 [extracellular_0] -> ADP [cytosol_0] + Phosphate [cytosol_0] + H+ [cytosol_0] + fe3 [cytosol_0] | several | 3.6.3.30, 7.2.2.e | unknown gene | -
D glucarate transport via proton symport reversible | H+ [extracellular_0] + D-Glucarate [extracellular_0] <-> H+ [cytosol_0] + D-Glucarate [cytosol_0] | several | 2.A.3.1.- | Paraburkholderia_fungorum_MAG_02__testmultiplegenomes.RAST.CDS.678 | -
phosphonate transporting ATPase | H2O [cytosol_0] + ATP [cytosol_0] + Phosphonate [extracellular_0] -> ADP [cytosol_0] + Phosphate [cytosol_0] + H+ [cytosol_0] + Phosphonate [cytosol_0] | several | 3.6.3.28, 7.3.2.2 | Paraburkholderia_fungorum_MAG_02__testmultiplegenomes.RAST.CDS.8705 or Paraburkholderia_fungorum_MAG_02__testmultiplegenomes.RAST.CDS.8704 or Paraburkholderia_fungorum_MAG_02__testmultiplegenomes.RAST.CDS.8703 | -
manganese transport in via proton symport | Mn2+ [extracellular_0] + H+ [extracellular_0] -> Mn2+ [cytosol_0] + H+ [cytosol_0] | several | 2.A.55.-.- | Paraburkholderia_fungorum_MAG_02__testmultiplegenomes.RAST.CDS.4446 or Paraburkholderia_fungorum_MAG_02__testmultiplegenomes.RAST.CDS.6669 or Paraburkholderia_fungorum_MAG_02__testmultiplegenomes.RAST.CDS.4964 or Paraburkholderia_fungorum_MAG_02__testmultiplegenomes.RAST.CDS.2117 or Paraburkholderia_fungorum_MAG_02__testmultiplegenomes.RAST.CDS.4268 | -
cobalt (Co+2) transport via diffusion (extracellular to periplasm) | Co2+ [cytosol_0] <-> Co2+ [extracellular_0] | several | - | Paraburkholderia_fungorum_MAG_02__testmultiplegenomes.RAST.CDS.8397 | -
L-methionine S-oxide transport via ABC system | H2O [cytosol_0] + ATP [cytosol_0] + L-Methionine S-oxide [extracellular_0] -> ADP [cytosol_0] + Phosphate [cytosol_0] + H+ [cytosol_0] + L-Methionine S-oxide [cytosol_0] | several | - | (Paraburkholderia_fungorum_MAG_02__testmultiplegenomes.RAST.CDS.8579 or Paraburkholderia_fungorum_MAG_02__testmultiplegenomes.RAST.CDS.5204 or Paraburkholderia_fungorum_MAG_02__testmultiplegenomes.RAST.CDS.4441 or Paraburkholderia_fungorum_MAG_02__testmultiplegenomes.RAST.CDS.2352 or Paraburkholderia_fungorum_MAG_02__testmultiplegenomes.RAST.CDS.1278) and (Paraburkholderia_fungorum_MAG_02__testmultiplegenomes.RAST.CDS.5203 or Paraburkholderia_fungorum_MAG_02__testmultiplegenomes.RAST.CDS.4444) | -
chloride (Cl-1) transport via diffusion (extracellular to periplasm) | Cl- [cytosol_0] <-> Cl- [extracellular_0] | several | - | (Paraburkholderia_fungorum_MAG_02__testmultiplegenomes.RAST.CDS.8376 or Paraburkholderia_fungorum_MAG_02__testmultiplegenomes.RAST.CDS.3568 or Paraburkholderia_fungorum_MAG_02__testmultiplegenomes.RAST.CDS.5901) or (Paraburkholderia_fungorum_MAG_02__testmultiplegenomes.RAST.CDS.5901 or Paraburkholderia_fungorum_MAG_02__testmultiplegenomes.RAST.CDS.8376 or Paraburkholderia_fungorum_MAG_02__testmultiplegenomes.RAST.CDS.3568) | -
Mercury (Hg+2) ABC transporter (periplasm) | H2O [cytosol_0] + ATP [cytosol_0] + Hg2+ [cytosol_0] -> ADP [cytosol_0] + Phosphate [cytosol_0] + H+ [cytosol_0] + Hg2+ [extracellular_0] | several | - | Paraburkholderia_fungorum_MAG_02__testmultiplegenomes.RAST.CDS.1962 or Paraburkholderia_fungorum_MAG_02__testmultiplegenomes.RAST.CDS.4287 or Paraburkholderia_fungorum_MAG_02__testmultiplegenomes.RAST.CDS.4282 or Paraburkholderia_fungorum_MAG_02__testmultiplegenomes.RAST.CDS.1410 or Paraburkholderia_fungorum_MAG_02__testmultiplegenomes.RAST.CDS.3754 or Paraburkholderia_fungorum_MAG_02__testmultiplegenomes.RAST.CDS.888 or Paraburkholderia_fungorum_MAG_02__testmultiplegenomes.RAST.CDS.1411 or Paraburkholderia_fungorum_MAG_02__testmultiplegenomes.RAST.CDS.2840 | -
nitrate transporting ATPase | H2O [cytosol_0] + ATP [cytosol_0] + Nitrate [extracellular_0] -> ADP [cytosol_0] + Phosphate [cytosol_0] + H+ [cytosol_0] + Nitrate [cytosol_0] | several | 3.6.3.26, 7.3.2.e | Paraburkholderia_fungorum_MAG_02__testmultiplegenomes.RAST.CDS.7649 | -
ethanolamine transport in/out via proton symport | H+ [extracellular_0] + Aminoethanol [extracellular_0] <-> H+ [cytosol_0] + Aminoethanol [cytosol_0] | several | 2.A.3.5.- | Paraburkholderia_fungorum_MAG_02__testmultiplegenomes.RAST.CDS.1956 | -
D-malate transport in via proton symport | H+ [extracellular_0] + D-Malate [extracellular_0] <-> H+ [cytosol_0] + D-Malate [cytosol_0] | several | - | Paraburkholderia_fungorum_MAG_02__testmultiplegenomes.RAST.CDS.8620 or Paraburkholderia_fungorum_MAG_02__testmultiplegenomes.RAST.CDS.4747 or Paraburkholderia_fungorum_MAG_02__testmultiplegenomes.RAST.CDS.114 | -

Subsystem: Transport